MapMan bin: External stimuli response > drought > stomatal closure signalling
Species: Digitaria exilis
Database: MapMan bin assignment (PLAZA 5.0)
Identifier: 26.5.1
Parent bin: External stimuli response > drought
Child terms with annotated genes: External stimuli response > drought > stomatal closure signalling > histone methylase (CAU1/PRMT5) (2); External stimuli response > drought > stomatal closure signalling > calcium sensor (CAS) (2)

External stimuli response > drought > stomatal closure signalling > histone methylase (CAU1/PRMT5) (2):
Dexi1B01G0003630, Dexi1A01G0003610

External stimuli response > drought > stomatal closure signalling > calcium sensor (CAS) (2):
- Dexi1A01G0026210
- Dexi1B01G0025060
